EMBL GEMs Flavobacterium gelidilacus DSM 15343: Transport
Organism: Flavobacterium gelidilacus DSM 15343
36 reactions and 16 genes.
The model file names no subsystems; reactions are grouped by the subsystem or pathway that their identifiers have in BiGG, VMH, KEGG or MetaCyc, so a group may be only a fragment of its pathway.

1. 4-hydroxy-L-threonine transport
   4-Hydroxy-L-threonine [extracellular space] ⇌ 4-Hydroxy-L-threonine [periplasm]

2. Adenosine transport in via proton symport
   Adenosine [extracellular space] + H+ [extracellular space] → Adenosine [cytosol] + H+ [cytosol]
   Genes: WP_026717381.1

3. L-arabinose transport via proton symport
   L-Arabinose [extracellular space] + H+ [extracellular space] ⇌ L-Arabinose [cytosol] + H+ [cytosol]
   Genes: WP_026716260.1

4. L aspartate reversible transport via proton symport
   L-Aspartate [extracellular space] + H+ [extracellular space] ⇌ L-Aspartate [cytosol] + H+ [cytosol]
   Genes: WP_035665720.1

5. Cadminum transport out via antiport
   Cadmium [cytosol] + H+ [extracellular space] + Potassium [extracellular space] → H+ [cytosol] + Potassium [cytosol] + Cadmium [extracellular space]
   Genes: WP_026717774.1

6. Citrate transport in via Ni complex
   Citrate [extracellular space] + H+ [extracellular space] + Nickel [extracellular space] → Citrate [cytosol] + H+ [cytosol] + Nickel [cytosol]

7. Cobalt (Co+2) transport via diffusion (extracellular to cytoplasm)
   Co2+ [cytosol] ⇌ Co2+ [extracellular space]
   Genes: WP_026715916.1

8. Copper export via ATPase, EC 3.6.3.4
   ATP [cytosol] + Cu2+ [cytosol] + H2O [cytosol] → ADP [cytosol] + H+ [cytosol] + Phosphate [cytosol] + Cu2+ [extracellular space]
   Genes: WP_026716457.1 or WP_026716881.1

9. Cys Gly transport in via symport
   Cys-Gly [extracellular space] + H+ [extracellular space] → Cys-Gly [cytosol] + H+ [cytosol]

10. Cytidine transport in via proton symport
   Cytidine [extracellular space] + H+ [extracellular space] → Cytidine [cytosol] + H+ [cytosol]
   Genes: WP_026717381.1

11. Dodecanoate transport via proton symport
   Dodecanoate (n-C12:0) [periplasm] + H+ [periplasm] → Dodecanoate (n-C12:0) [cytosol] + H+ [cytosol]
   Genes: WP_035665395.1

12. Iron (II) transport via ABC system
   ATP [cytosol] + H2O [cytosol] + Fe2+ [extracellular space] → ADP [cytosol] + Fe2+ [cytosol] + H+ [cytosol] + Phosphate [cytosol]
   Genes: WP_026717608.1 or WP_026718373.1

13. Fumarate reversible transport via symport
   Fumarate [extracellular space] + H+ [extracellular space] ⇌ Fumarate [cytosol] + H+ [cytosol]
   Genes: WP_035665720.1

14. Galactitol transport via PEP:Pyr PTS
   Phosphoenolpyruvate [cytosol] + Galactitol [extracellular space] → Galactitol 1-phosphate [cytosol] + Pyruvate [cytosol]

15. Glucan transport via ATP transporter
   ATP [cytosol] + H2O [cytosol] + Beta-1,3/1,4-glucan (Barley, n=6, Glc beta1->3,4 Glc) [extracellular space] → ADP [cytosol] + H+ [cytosol] + Phosphate [cytosol] + Beta-1,3/1,4-glucan (Barley, n=6, Glc beta1->3,4 Glc) [cytosol]

16. Glucan transport via ATP transporter
   ATP [cytosol] + H2O [cytosol] + Beta-1,3/1,4-glucan (Barley, n=4, Glc beta1->3,4 Glc) [extracellular space] → ADP [cytosol] + H+ [cytosol] + Phosphate [cytosol] + Beta-1,3/1,4-glucan (Barley, n=4, Glc beta1->3,4 Glc) [cytosol]

17. L glutamate transport via proton symport  reversible
   L-Glutamate [extracellular space] + H+ [extracellular space] ⇌ L-Glutamate [cytosol] + H+ [cytosol]
   Genes: WP_026716614.1 or WP_035665720.1

18. Na+/glutamate symport
   L-Glutamate [extracellular space] + Sodium [extracellular space] → L-Glutamate [cytosol] + Sodium [cytosol]
   Genes: WP_035665720.1

19. Hexadecanoate transport via proton symport
   H+ [periplasm] + Hexadecanoate (n-C16:0) [periplasm] → H+ [cytosol] + Hexadecanoate (n-C16:0) [cytosol]
   Genes: WP_026716979.1

20. Potassium transport via uniport (facilitated diffusion)
   Potassium [extracellular space] → Potassium [cytosol]
   Genes: WP_026716487.1

21. Malate HNa lactate antiporter
   L-Lactate [cytosol] + Sodium [cytosol] + 2 H+ [extracellular space] + L-Malate [extracellular space] → 2 H+ [cytosol] + L-Malate [cytosol] + L-Lactate [extracellular space] + Sodium [extracellular space]
   Genes: WP_026716031.1

22. L malate reversible transport via proton symport
   H+ [extracellular space] + L-Malate [extracellular space] ⇌ H+ [cytosol] + L-Malate [cytosol]
   Genes: WP_035665720.1

23. Maltose transport via ABC system, EC 3.6.3.19
   ATP [cytosol] + H2O [cytosol] + Maltose [extracellular space] → ADP [cytosol] + H+ [cytosol] + Maltose [cytosol] + Phosphate [cytosol]

24. MAN1P transport inout via proton symport
   H+ [extracellular space] + D-Mannose 1-phosphate [extracellular space] ⇌ H+ [cytosol] + D-Mannose 1-phosphate [cytosol]

25. Magnesium transport in/out via permease (no H+)
   Magnesium [extracellular space] → Magnesium [cytosol]
   Genes: WP_026715916.1 or WP_026717656.1

26. O-antigen unit (O5) translocase
   H+ [periplasm] + Undecaprenyl diphosphate galactose-rhamnose-mannose-abequose-acetyl [cytosol] → H+ [cytosol] + Undecaprenyl diphosphate galactose-rhamnose-mannose-abequose-acetyl [periplasm]

27. O-antigen unit (O5) translocase
   Undecaprenyl diphosphate galactose-rhamnose-mannose-abequose-acetyl [periplasm] → Undecaprenyl diphosphate galactose-rhamnose-mannose-abequose-acetyl [extracellular space]

28. Octadecanoate transport via proton symport
   H+ [periplasm] + Octadecanoate (n-C18:0) [periplasm] → H+ [cytosol] + Octadecanoate (n-C18:0) [cytosol]

29. Octadecenoate transport via proton symport
   H+ [periplasm] + Octadecenoate (n-C18:1) [periplasm] → H+ [cytosol] + Octadecenoate (n-C18:1) [cytosol]

30. O Phospho L serine transport in via proton symport
   H+ [extracellular space] + O-Phospho-L-serine [extracellular space] ⇌ H+ [cytosol] + O-Phospho-L-serine [cytosol]

31. Sulfate transport in via proton symport
   H+ [extracellular space] + Sulfate [extracellular space] → H+ [cytosol] + Sulfate [cytosol]
   Genes: WP_026716284.1

32. Sulfur diffusion
   Sulfur [extracellular space] ⇌ Sulfur [cytosol]
   Genes: none (spontaneous)

33. Thymidine transport in via proton symport
   H+ [extracellular space] + Thymidine [extracellular space] → H+ [cytosol] + Thymidine [cytosol]
   Genes: WP_026717381.1

34. Tetradecanoate transport via proton symport
   H+ [periplasm] + Tetradecanoate (n-C14:0) [periplasm] → H+ [cytosol] + Tetradecanoate (n-C14:0) [cytosol]
   Genes: WP_035665395.1

35. L valine reversible transport via proton symport
   H+ [extracellular space] + L-Valine [extracellular space] ⇌ H+ [cytosol] + L-Valine [cytosol]

36. Zinc transport out via antiport
   Zinc [cytosol] + H+ [extracellular space] + Potassium [extracellular space] → H+ [cytosol] + Potassium [cytosol] + Zinc [extracellular space]
   Genes: WP_026717774.1

Genes: WP_026717381.1, WP_026716260.1, WP_035665720.1, WP_026717774.1, WP_026715916.1, WP_026716457.1, WP_026716881.1, WP_035665395.1, WP_026717608.1, WP_026718373.1, WP_026716614.1, WP_026716979.1, WP_026716487.1, WP_026716031.1, WP_026717656.1, WP_026716284.1